Tricarboxylic acid cycle in Streptomyces formicae

Class: Carbohydrate metabolism. Proteins placed by automatic annotation (unreviewed entries).

Sub-pathway: isocitrate from oxaloacetate
Step 1 of 2: citrate synthase (unknown stereospecificity) (EC 2.3.3.16); citrate (Si)-synthase (EC 2.3.3.1). Genes: KY5_2891c (A0A291Q874), KY5_5966 (A0A291QHM8)
  oxaloacetate + acetyl-CoA + H2O = citrate + CoA + H(+) [RHEA:16845]
Step 2 of 2: aconitate hydratase (EC 4.2.1.3). Genes: KY5_6133 (A0A291QHG3)
  citrate = D-threo-isocitrate [RHEA:10336]

Sub-pathway: succinyl-CoA from 2-oxoglutarate (dehydrogenase route)
Step 1 of 1: dihydrolipoyllysine-residue succinyltransferase (EC 2.3.1.61); oxoglutarate dehydrogenase (succinyl-transferring) (EC 1.2.4.2); 2-hydroxy-3-oxoadipate synthase (EC 2.2.1.5); 2-oxoglutarate decarboxylase (EC 4.1.1.71). Genes: KY5_5413c (A0A291QFE9)
  N(6)-[(R)-dihydrolipoyl]-L-lysyl-[protein] + succinyl-CoA = N(6)-[(R)-S(8)-succinyldihydrolipoyl]-L-lysyl-[protein] + CoA [RHEA:15213]
  N(6)-[(R)-lipoyl]-L-lysyl-[protein] + 2-oxoglutarate + H(+) = N(6)-[(R)-S(8)-succinyldihydrolipoyl]-L-lysyl-[protein] + CO2 [RHEA:12188]
  glyoxylate + 2-oxoglutarate + H(+) = 2-hydroxy-3-oxoadipate + CO2 [RHEA:14341]
  2-oxoglutarate + H(+) = succinate semialdehyde + CO2 [RHEA:10524]

Sub-pathway: succinate from succinyl-CoA (ligase route)
Step 1 of 1: succinate--CoA ligase (ADP-forming) (EC 6.2.1.5); succinate--CoA ligase (GDP-forming) (EC 6.2.1.4). Genes: sucD (KY5_4900, A0A291QEC2), sucC (KY5_4899, A0A291QEH8), sucC (KY5_6946, A0A291QKG0), sucD (KY5_6947, A0A291QKI9)
  succinate + ATP + CoA = succinyl-CoA + ADP + phosphate [RHEA:17661]
  GTP + succinate + CoA = succinyl-CoA + GDP + phosphate [RHEA:22120]

Sub-pathway: fumarate from succinate (eukaryal route)
Step 1 of 1: succinate dehydrogenase (EC 1.3.5.1). Genes: KY5_4959c (A0A291QEP0)
  a quinone + succinate = fumarate + a quinol [RHEA:40523]

Sub-pathway: (S)-malate from fumarate
Step 1 of 1: fumarate hydratase (EC 4.2.1.2). Genes: fumC (KY5_5168c, A0A291QF94)
  (S)-malate = fumarate + H2O [RHEA:12460]

Not placed at a step:
Other members. Genes: KY5_3574 (A0A291QAD6), KY5_5965c (A0A291QHR0)
